Nitrate reduction (assimilation) in Mycolicibacterium cosmeticum

Class: Nitrogen metabolism. Proteins placed by automatic annotation (unreviewed entries).

Member: assimilatory sulfite reductase (ferredoxin) (EC 1.8.7.1). Genes: BN977_03484 (W9BKX6), nirB (BN977_06252, W9BMH5)
  hydrogen sulfide + 6 oxidized [2Fe-2S]-[ferredoxin] + 3 H2O = sulfite + 6 reduced [2Fe-2S]-[ferredoxin] + 7 H(+) [RHEA:23132]
